FMN biosynthesis in Brevundimonas alba

Class: Cofactor biosynthesis. Proteins placed by automatic annotation (unreviewed entries).

Sub-pathway: FMN from riboflavin (ATP route)
Step 1 of 1: riboflavin kinase (EC 2.7.1.26); FAD synthase (EC 2.7.7.2). Genes: GGQ87_000214 (A0A7X5YH93)
  riboflavin + ATP = FMN + ADP + H(+) [RHEA:14357]
  FMN + ATP + H(+) = FAD + diphosphate [RHEA:17237]
